One subsystem of AGORA2 Lachnospiraceae nov ERR1022402, a genome-scale metabolic model of Lachnospiraceae nov ERR1022402, version 2.01: 4 reactions and 13 genes.
Reactions are grouped by the subsystem they have in other AGORA2 strains.

1. Acetoacetyl Coenzyme A:Acetate Coa-Transferase, EC 6.2.1.16
   Acetoacetate + ATP + CoA => Acetoacetyl-CoA + AMP + Diphosphate  (cytoplasm)
   Genes: unknown gene and (ERR1022402.contigs.RAST.CDS.2236 or ERR1022402.contigs.RAST.CDS.3199 or ERR1022402.contigs.RAST.CDS.3267)
   Rhea 16120; KEGG R01357; MetaNetX MNXR95136

2. 2-Oxobutanoate formate lyase, EC 2.3.1.54
   2-Oxobutanoate + CoA => Formate + Propanoyl-CoA  (cytoplasm)
   Genes: ERR1022402.contigs.RAST.CDS.2992 or ERR1022402.contigs.RAST.CDS.2999 or ERR1022402.contigs.RAST.CDS.1252 or ERR1022402.contigs.RAST.CDS.2283 or ERR1022402.contigs.RAST.CDS.1841 or ERR1022402.contigs.RAST.CDS.2280
   MetaNetX MNXR3938

3. Phosphate acetyltransferase, EC 2.3.1.8
   phosphate + Propanoyl-CoA => CoA + Propanoyl phosphate  (cytoplasm)
   Genes: ERR1022402.contigs.RAST.CDS.1206 or ERR1022402.contigs.RAST.CDS.1838 or ERR1022402.contigs.RAST.CDS.433
   MetaNetX MNXR4501

4. Propionate kinase, EC 2.7.2.1
   ADP + Propanoyl phosphate <=> ATP + Propionate  (cytoplasm)
   Genes: ERR1022402.contigs.RAST.CDS.634
   MetaNetX MNXR4375

Subsystem: Propanoate metabolism